Organism: Candidatus Neptunochlamydia REUL1, genome GCF_963457595.1 (Chlamydiota); 11 of 14 orthologous groups of one pathway present.

- GlnS, Glutamyl-tRNA synthetase (COG0008; EC 6.1.1.17): R2I63_RS06460 (WP_316355962.1, 499 aa)
  tRNA(Glu) + L-glutamate + ATP = L-glutamyl-tRNA(Glu) + AMP + diphosphate
- HemA, Glutamyl-tRNA reductase (COG0373; EC 1.2.1.70): R2I63_RS07765 (WP_316356455.1, 323 aa)
  (S)-4-amino-5-oxopentanoate + tRNA(Glu) + NADP(+) = L-glutamyl-tRNA(Glu) + NADPH + H(+)
- HemL, Glutamate-1-semialdehyde aminotransferase (COG0001; EC 5.4.3.8): R2I63_RS10380 (WP_316357546.1, 175 aa), R2I63_RS10385 (WP_316357549.1, 237 aa)
  (S)-4-amino-5-oxopentanoate = 5-aminolevulinate
- HemB, Delta-aminolevulinic acid dehydratase (porphobilinogen synthase) (COG0113; EC 4.2.1.24): R2I63_RS05930 (WP_316355772.1, 302 aa)
  2 5-aminolevulinate = porphobilinogen + 2 H2O + H(+)
- HemC, Porphobilinogen deaminase (COG0181; EC 2.5.1.61): R2I63_RS03635 (WP_316358979.1, 418 aa)
  4 porphobilinogen + H2O = hydroxymethylbilane + 4 NH4(+)
- HemD, Uroporphyrinogen-III synthase (COG1587; EC 4.2.1.75): R2I63_RS03635 (WP_316358979.1, 418 aa)
  hydroxymethylbilane = uroporphyrinogen III + H2O
- HemE, Uroporphyrinogen-III decarboxylase (COG0407; EC 4.1.1.37): R2I63_RS03710 (WP_316359732.1, 345 aa)
  uroporphyrinogen III + 4 H(+) = coproporphyrinogen III + 4 CO2
- HemF, Coproporphyrinogen III oxidase, oxygen-dependent (COG0408; EC 1.3.3.3): R2I63_RS03705 (WP_316359013.1, 264 aa)
  coproporphyrinogen III + O2 + 2 H(+) = protoporphyrinogen IX + 2 CO2 + 2 H2O
- HemN, Coproporphyrinogen III oxidase, SAM-dependent (COG0635; EC 1.3.98.3): R2I63_RS00235 (WP_316355598.1, 453 aa), R2I63_RS10470 (WP_316357581.1, 360 aa)
  coproporphyrinogen III + 2 S-adenosyl-L-methionine = protoporphyrinogen IX + 2 5'-deoxyadenosine + 2 L-methionine + 2 CO2
- HemY, Protoporphyrinogen IX oxidase (COG1232; EC 1.3.3.4): R2I63_RS03700 (WP_316359008.1, 393 aa)
  protoporphyrinogen IX + 3 O2 = protoporphyrin IX + 3 H2O2
- HemH, Protoheme ferro-lyase (ferrochelatase) (COG0276; EC 4.99.1.1): R2I63_RS01435 (WP_316358057.1, 342 aa)
Not found in this genome: FldA (COG0716), HemJ (COG1981), CysG2 (COG1648)

Pathway or system: Heme biosynthesis.
